# Vancomycin resistance - Methyloraptor flagellatus
KEGG pathway mflg01502
Organism: Methyloraptor flagellatus (Prokaryotes > Bacteria > Alphaproteobacteria > Methyloraptor)
Projected from a reference pathway through KEGG orthologs, so not all of it need apply to this organism.
Only part of this genome's gene assignments is listed here.
Class: Human Diseases > Drug resistance: antimicrobial

Genes
* mraY (ABS361_02780): phospho-N-acetylmuramoyl-pentapeptide-transferase [K01000; EC 2.7.8.13]
* alr (ABS361_10845): alanine racemase [K01775; EC 5.1.1.1]
* alr (ABS361_21465): alanine racemase [K01775; EC 5.1.1.1]
